Organism: Lentilactobacillus buchneri subsp. silagei CD034. Proteins placed by automatic annotation (unreviewed entries).

Member: tRNA (guanine(46)-N(7))-methyltransferase (EC 2.1.1.33). Genes: trmB (LBUCD034_1348, J9W608)
  guanosine(46) in tRNA + S-adenosyl-L-methionine = N(7)-methylguanosine(46) in tRNA + S-adenosyl-L-homocysteine [RHEA:42708]

Pathway: N(7)-methylguanine-tRNA biosynthesis (trna modification) in Lentilactobacillus buchneri subsp. silagei CD034.
